Organism: Moorella thermoacetica DSM 2955, genome GCF_001267435.1 (Clostridia); 5 of 11 orthologous groups of one pathway present.

- Cdd, Cytidine deaminase (COG0295; EC 3.5.4.5): MOTHA_RS03165 (WP_011392136.1, 129 aa)
- SsnA, Cytosine deaminase (COG0402; EC 3.5.4.1): MOTHA_RS02425 (WP_011391998.1, 407 aa), MOTHA_RS04955 (WP_011392478.1, 428 aa), MOTHA_RS06310 (WP_011392738.1, 441 aa), MOTHA_RS10100 (WP_011393455.1, 441 aa), MOTHA_RS13980 (WP_235551406.1, 221 aa), MOTHA_RS13985 (WP_222862371.1, 255 aa)
- PyrR, Uracil phosphoribosyltransferase (COG2065; EC 2.4.2.9): MOTHA_RS04525 (WP_011392397.1, 188 aa)
- DeoA, Thymidine phosphorylase (COG0213; EC 2.4.2.4): MOTHA_RS11755 (WP_011393758.1, 435 aa)
- NrdA, Ribonucleotide reductase alpha subunit (COG0209; EC 1.17.4.1): MOTHA_RS05830 (WP_011392651.1, 765 aa)
Not found in this genome: Upp (COG0035), Udk (COG0572), NrdB (COG0208), Tdk (COG1435), Udp (COG2820), URH1 (COG1957)

Pathway or system: Pyrimidine salvage.
